Organism: Leptospira dzoumogneensis. Proteins placed by automatic annotation (unreviewed entries).

Other members. Genes: EHR06_00020 (A0A4Z1AR46)

Pathway: malonyl-CoA biosynthesis (lipid metabolism) in Leptospira dzoumogneensis.
